Organism: Arabis alpina
Source: PlantRegMap (part 2 of 2)
Method: promoter scan with the factor's binding motif, no further support

Genes with the motif in their promoter, continued:
AALP_AA5G253300, AALP_AA5G253500, AALP_AA5G255200, AALP_AA5G257700, AALP_AA5G259200, AALP_AA5G261300, AALP_AA5G262300, AALP_AA5G262500, AALP_AA5G262800, AALP_AA5G264000, AALP_AA5G264200, AALP_AA5G266200, AALP_AA5G267300, AALP_AA5G267500, AALP_AA5G268100, AALP_AA5G268200, AALP_AA5G270800, AALP_AA5G272800, AALP_AA5G274700, AALP_AA5G274900, AALP_AA5G275800, AALP_AA5G276100, AALP_AA5G276300, AALP_AA5G277100, AALP_AA5G277800,
AALP_AA5G279300, AALP_AA5G280800, AALP_AA5G280900, AALP_AA5G284200, AALP_AA5G284500, AALP_AA5G285000, AALP_AA5G285100, AALP_AA5G285300, AALP_AA5G285800, AALP_AA5G286200, AALP_AA5G286300, AALP_AA5G286400, AALP_AA5G286700, AALP_AA5G286800, AALP_AA5G287300, AALP_AA5G288600, AALP_AA5G291000, AALP_AA5G292000, AALP_AA5G292100, AALP_AA5G292200, AALP_AA6G000900, AALP_AA6G001600, AALP_AA6G002300, AALP_AA6G002500, AALP_AA6G002800,
AALP_AA6G003000, AALP_AA6G003200, AALP_AA6G003900, AALP_AA6G006300, AALP_AA6G006500, AALP_AA6G007400, AALP_AA6G008200, AALP_AA6G009400, AALP_AA6G012500, AALP_AA6G012900, AALP_AA6G013800, AALP_AA6G014800, AALP_AA6G015200, AALP_AA6G017000, AALP_AA6G017100, AALP_AA6G018100, AALP_AA6G018700, AALP_AA6G019400, AALP_AA6G021700, AALP_AA6G022700, AALP_AA6G022900, AALP_AA6G023000, AALP_AA6G023400, AALP_AA6G024100, AALP_AA6G024600,
AALP_AA6G025400, AALP_AA6G026300, AALP_AA6G026600, AALP_AA6G027500, AALP_AA6G028200, AALP_AA6G028900, AALP_AA6G029200, AALP_AA6G029400, AALP_AA6G029700, AALP_AA6G030000, AALP_AA6G030400, AALP_AA6G030900, AALP_AA6G032100, AALP_AA6G032500, AALP_AA6G032800, AALP_AA6G033700, AALP_AA6G034300, AALP_AA6G034400, AALP_AA6G035300, AALP_AA6G035600, AALP_AA6G035800, AALP_AA6G036700, AALP_AA6G039900, AALP_AA6G040500, AALP_AA6G040600,
AALP_AA6G043500, AALP_AA6G044100, AALP_AA6G045900, AALP_AA6G047400, AALP_AA6G048100, AALP_AA6G053200, AALP_AA6G054000, AALP_AA6G055900, AALP_AA6G057000, AALP_AA6G058400, AALP_AA6G059600, AALP_AA6G060100, AALP_AA6G060200, AALP_AA6G060700, AALP_AA6G061300, AALP_AA6G062000, AALP_AA6G062800, AALP_AA6G063100, AALP_AA6G063200, AALP_AA6G064900, AALP_AA6G065300, AALP_AA6G065800, AALP_AA6G065900, AALP_AA6G067100, AALP_AA6G067200,
AALP_AA6G067300, AALP_AA6G067700, AALP_AA6G069500, AALP_AA6G070300, AALP_AA6G070700, AALP_AA6G071600, AALP_AA6G072300, AALP_AA6G072900, AALP_AA6G073600, AALP_AA6G074800, AALP_AA6G075700, AALP_AA6G075900, AALP_AA6G076700, AALP_AA6G077500, AALP_AA6G078800, AALP_AA6G078900, AALP_AA6G079600, AALP_AA6G080800, AALP_AA6G081100, AALP_AA6G083300, AALP_AA6G083900, AALP_AA6G084700, AALP_AA6G085700, AALP_AA6G087200, AALP_AA6G087700,
AALP_AA6G088500, AALP_AA6G088600, AALP_AA6G088900, AALP_AA6G089000, AALP_AA6G089100, AALP_AA6G089600, AALP_AA6G089900, AALP_AA6G090000, AALP_AA6G091400, AALP_AA6G091500, AALP_AA6G093100, AALP_AA6G094400, AALP_AA6G094700, AALP_AA6G095200, AALP_AA6G095700, AALP_AA6G095900, AALP_AA6G096000, AALP_AA6G096900, AALP_AA6G097900, AALP_AA6G098800, AALP_AA6G101000, AALP_AA6G104200, AALP_AA6G106000, AALP_AA6G106200, AALP_AA6G106300,
AALP_AA6G106700, AALP_AA6G109600, AALP_AA6G110600, AALP_AA6G110700, AALP_AA6G110900, AALP_AA6G112700, AALP_AA6G113000, AALP_AA6G115600, AALP_AA6G116500, AALP_AA6G116900, AALP_AA6G120300, AALP_AA6G120600, AALP_AA6G121800, AALP_AA6G121900, AALP_AA6G122800, AALP_AA6G124100, AALP_AA6G124200, AALP_AA6G124300, AALP_AA6G125200, AALP_AA6G126900, AALP_AA6G127100, AALP_AA6G127500, AALP_AA6G128100, AALP_AA6G128400, AALP_AA6G129200,
AALP_AA6G130500, AALP_AA6G131500, AALP_AA6G132200, AALP_AA6G132600, AALP_AA6G133600, AALP_AA6G133800, AALP_AA6G133900, AALP_AA6G135900, AALP_AA6G138100, AALP_AA6G138500, AALP_AA6G138900, AALP_AA6G139000, AALP_AA6G139900, AALP_AA6G141800, AALP_AA6G144400, AALP_AA6G144800, AALP_AA6G145900, AALP_AA6G146500, AALP_AA6G147200, AALP_AA6G147700, AALP_AA6G148600, AALP_AA6G148700, AALP_AA6G148900, AALP_AA6G149100, AALP_AA6G151400,
AALP_AA6G151800, AALP_AA6G152600, AALP_AA6G153000, AALP_AA6G154600, AALP_AA6G154900, AALP_AA6G155000, AALP_AA6G155800, AALP_AA6G156100, AALP_AA6G157200, AALP_AA6G157300, AALP_AA6G158500, AALP_AA6G158800, AALP_AA6G160000, AALP_AA6G161800, AALP_AA6G162600, AALP_AA6G162800, AALP_AA6G165700, AALP_AA6G166700, AALP_AA6G167200, AALP_AA6G168200, AALP_AA6G170400, AALP_AA6G171000, AALP_AA6G171300, AALP_AA6G172100, AALP_AA6G173100,
AALP_AA6G175100, AALP_AA6G177400, AALP_AA6G181600, AALP_AA6G182900, AALP_AA6G188000, AALP_AA6G188100, AALP_AA6G189000, AALP_AA6G189500, AALP_AA6G189600, AALP_AA6G189900, AALP_AA6G190000, AALP_AA6G190900, AALP_AA6G191400, AALP_AA6G192200, AALP_AA6G192800, AALP_AA6G193000, AALP_AA6G193700, AALP_AA6G194300, AALP_AA6G197200, AALP_AA6G197300, AALP_AA6G198700, AALP_AA6G200000, AALP_AA6G201600, AALP_AA6G202100, AALP_AA6G203300,
AALP_AA6G207300, AALP_AA6G207600, AALP_AA6G208300, AALP_AA6G210700, AALP_AA6G210900, AALP_AA6G211100, AALP_AA6G211800, AALP_AA6G213200, AALP_AA6G214600, AALP_AA6G214700, AALP_AA6G215100, AALP_AA6G215500, AALP_AA6G215800, AALP_AA6G217000, AALP_AA6G217800, AALP_AA6G218700, AALP_AA6G219400, AALP_AA6G219700, AALP_AA6G220300, AALP_AA6G220500, AALP_AA6G220900, AALP_AA6G223500, AALP_AA6G224000, AALP_AA6G224200, AALP_AA6G224400,
AALP_AA6G224600, AALP_AA6G225100, AALP_AA6G226200, AALP_AA6G227500, AALP_AA6G227700, AALP_AA6G229200, AALP_AA6G230000, AALP_AA6G231700, AALP_AA6G232200, AALP_AA6G232300, AALP_AA6G233100, AALP_AA6G235100, AALP_AA6G236300, AALP_AA6G236900, AALP_AA6G238000, AALP_AA6G238300, AALP_AA6G240100, AALP_AA6G240500, AALP_AA6G241000, AALP_AA6G241300, AALP_AA6G242900, AALP_AA6G244900, AALP_AA6G247100, AALP_AA6G248100, AALP_AA6G248300,
AALP_AA6G249400, AALP_AA6G250000, AALP_AA6G251400, AALP_AA6G251700, AALP_AA6G253000, AALP_AA6G253900, AALP_AA6G254200, AALP_AA6G254600, AALP_AA6G255200, AALP_AA6G255300, AALP_AA6G256600, AALP_AA6G257300, AALP_AA6G257900, AALP_AA6G258400, AALP_AA6G259400, AALP_AA6G260800, AALP_AA6G261300, AALP_AA6G262900, AALP_AA6G263000, AALP_AA6G264600, AALP_AA6G264700, AALP_AA6G268300, AALP_AA6G269700, AALP_AA6G271600, AALP_AA6G272200,
AALP_AA6G272900, AALP_AA6G273300, AALP_AA6G278400, AALP_AA6G279800, AALP_AA6G280100, AALP_AA6G280700, AALP_AA6G282100, AALP_AA6G282200, AALP_AA6G282900, AALP_AA6G285500, AALP_AA6G286900, AALP_AA6G287300, AALP_AA6G290100, AALP_AA6G290200, AALP_AA6G292400, AALP_AA6G293800, AALP_AA6G294300, AALP_AA6G295000, AALP_AA6G295500, AALP_AA6G296000, AALP_AA6G296100, AALP_AA6G296300, AALP_AA6G297600, AALP_AA6G298500, AALP_AA6G298900,
AALP_AA6G299400, AALP_AA6G300200, AALP_AA6G300600, AALP_AA6G300800, AALP_AA6G301000, AALP_AA6G301100, AALP_AA6G301400, AALP_AA6G302700, AALP_AA6G303400, AALP_AA6G304100, AALP_AA6G304200, AALP_AA6G305000, AALP_AA6G305100, AALP_AA6G307500, AALP_AA6G307600, AALP_AA6G307700, AALP_AA6G309100, AALP_AA6G309200, AALP_AA6G310100, AALP_AA6G311000, AALP_AA6G311400, AALP_AA6G312300, AALP_AA6G313600, AALP_AA6G314400, AALP_AA6G315600,
AALP_AA6G315700, AALP_AA6G316600, AALP_AA6G317300, AALP_AA6G317600, AALP_AA6G319000, AALP_AA6G319700, AALP_AA6G319900, AALP_AA6G321700, AALP_AA6G322300, AALP_AA6G322600, AALP_AA6G325000, AALP_AA6G327000, AALP_AA6G327500, AALP_AA6G328500, AALP_AA6G328600, AALP_AA6G328900, AALP_AA6G329100, AALP_AA6G329500, AALP_AA6G330000, AALP_AA6G330100, AALP_AA6G330400, AALP_AA6G330700, AALP_AA6G331700, AALP_AA6G332800, AALP_AA6G332900,
AALP_AA6G333400, AALP_AA6G335200, AALP_AA6G337700, AALP_AA6G337900, AALP_AA6G338300, AALP_AA6G338700, AALP_AA6G338800, AALP_AA6G338900, AALP_AA6G341100, AALP_AA6G341200, AALP_AA6G341300, AALP_AA6G341500, AALP_AA6G343200, AALP_AA6G343400, AALP_AA6G346800, AALP_AA6G347600, AALP_AA6G348000, AALP_AA6G348300, AALP_AA6G348700, AALP_AA6G350500, AALP_AA6G351300, AALP_AA6G352100, AALP_AA6G353500, AALP_AA6G353800, AALP_AA6G354400,
AALP_AA6G359200, AALP_AA7G000400, AALP_AA7G003000, AALP_AA7G004500, AALP_AA7G005500, AALP_AA7G007200, AALP_AA7G007300, AALP_AA7G008300, AALP_AA7G008400, AALP_AA7G010400, AALP_AA7G011900, AALP_AA7G012400, AALP_AA7G013600, AALP_AA7G014400, AALP_AA7G016000, AALP_AA7G016400, AALP_AA7G017600, AALP_AA7G019400, AALP_AA7G020900, AALP_AA7G022300, AALP_AA7G024700, AALP_AA7G025800, AALP_AA7G029200, AALP_AA7G031200, AALP_AA7G032400,
AALP_AA7G032900, AALP_AA7G033200, AALP_AA7G034000, AALP_AA7G034200, AALP_AA7G034700, AALP_AA7G036700, AALP_AA7G036900, AALP_AA7G037900, AALP_AA7G039000, AALP_AA7G041000, AALP_AA7G041300, AALP_AA7G042100, AALP_AA7G042300, AALP_AA7G042400, AALP_AA7G042700, AALP_AA7G044400, AALP_AA7G044500, AALP_AA7G045100, AALP_AA7G046800, AALP_AA7G047000, AALP_AA7G047300, AALP_AA7G047600, AALP_AA7G048300, AALP_AA7G048500, AALP_AA7G050500,
AALP_AA7G051600, AALP_AA7G053900, AALP_AA7G054100, AALP_AA7G054300, AALP_AA7G055600, AALP_AA7G057300, AALP_AA7G057500, AALP_AA7G057700, AALP_AA7G057800, AALP_AA7G058400, AALP_AA7G060300, AALP_AA7G060700, AALP_AA7G060900, AALP_AA7G061000, AALP_AA7G061200, AALP_AA7G061500, AALP_AA7G064000, AALP_AA7G064600, AALP_AA7G065200, AALP_AA7G068500, AALP_AA7G068800, AALP_AA7G071200, AALP_AA7G072500, AALP_AA7G073100, AALP_AA7G073300,
AALP_AA7G073700, AALP_AA7G074100, AALP_AA7G074400, AALP_AA7G074900, AALP_AA7G075000, AALP_AA7G075400, AALP_AA7G075700, AALP_AA7G075800, AALP_AA7G075900, AALP_AA7G076000, AALP_AA7G076100, AALP_AA7G077600, AALP_AA7G079400, AALP_AA7G081100, AALP_AA7G081900, AALP_AA7G083000, AALP_AA7G083900, AALP_AA7G084400, AALP_AA7G086700, AALP_AA7G088900, AALP_AA7G089700, AALP_AA7G090300, AALP_AA7G091500, AALP_AA7G091900, AALP_AA7G092200,
AALP_AA7G092500, AALP_AA7G092800, AALP_AA7G092900, AALP_AA7G093200, AALP_AA7G094100, AALP_AA7G094600, AALP_AA7G095300, AALP_AA7G097100, AALP_AA7G097700, AALP_AA7G098500, AALP_AA7G099000, AALP_AA7G099100, AALP_AA7G099800, AALP_AA7G101200, AALP_AA7G102500, AALP_AA7G103800, AALP_AA7G104800, AALP_AA7G106300, AALP_AA7G106900, AALP_AA7G109400, AALP_AA7G110000, AALP_AA7G112000, AALP_AA7G112200, AALP_AA7G113300, AALP_AA7G113400,
AALP_AA7G114500, AALP_AA7G115400, AALP_AA7G115800, AALP_AA7G116200, AALP_AA7G116900, AALP_AA7G118200, AALP_AA7G119900, AALP_AA7G120900, AALP_AA7G123200, AALP_AA7G124600, AALP_AA7G125300, AALP_AA7G125700, AALP_AA7G128000, AALP_AA7G128200, AALP_AA7G128800, AALP_AA7G131100, AALP_AA7G131500, AALP_AA7G132900, AALP_AA7G133300, AALP_AA7G135600, AALP_AA7G136400, AALP_AA7G136600, AALP_AA7G141000, AALP_AA7G141100, AALP_AA7G141600,
AALP_AA7G142500, AALP_AA7G142700, AALP_AA7G143800, AALP_AA7G146200, AALP_AA7G146400, AALP_AA7G146900, AALP_AA7G147000, AALP_AA7G148100, AALP_AA7G150100, AALP_AA7G150200, AALP_AA7G150400, AALP_AA7G150500, AALP_AA7G150600, AALP_AA7G152000, AALP_AA7G152600, AALP_AA7G154300, AALP_AA7G154500, AALP_AA7G156700, AALP_AA7G158200, AALP_AA7G158500, AALP_AA7G158800, AALP_AA7G159800, AALP_AA7G161200, AALP_AA7G162900, AALP_AA7G163400,
AALP_AA7G165100, AALP_AA7G165600, AALP_AA7G165800, AALP_AA7G166000, AALP_AA7G169100, AALP_AA7G170700, AALP_AA7G170800, AALP_AA7G170900, AALP_AA7G172200, AALP_AA7G172600, AALP_AA7G173100, AALP_AA7G173700, AALP_AA7G174300, AALP_AA7G174400, AALP_AA7G175100, AALP_AA7G176600, AALP_AA7G177100, AALP_AA7G177600, AALP_AA7G177900, AALP_AA7G178800, AALP_AA7G179400, AALP_AA7G179800, AALP_AA7G182700, AALP_AA7G182800, AALP_AA7G184200,
AALP_AA7G184300, AALP_AA7G184600, AALP_AA7G184900, AALP_AA7G188400, AALP_AA7G189100, AALP_AA7G189400, AALP_AA7G190000, AALP_AA7G190100, AALP_AA7G190800, AALP_AA7G191000, AALP_AA7G191100, AALP_AA7G191300, AALP_AA7G192800, AALP_AA7G192900, AALP_AA7G194300, AALP_AA7G195000, AALP_AA7G196300, AALP_AA7G196800, AALP_AA7G202700, AALP_AA7G204600, AALP_AA7G205600, AALP_AA7G206500, AALP_AA7G207200, AALP_AA7G207400, AALP_AA7G207800,
AALP_AA7G209500, AALP_AA7G210000, AALP_AA7G210200, AALP_AA7G210500, AALP_AA7G211200, AALP_AA7G211300, AALP_AA7G211900, AALP_AA7G213800, AALP_AA7G214100, AALP_AA7G214400, AALP_AA7G216000, AALP_AA7G216300, AALP_AA7G219600, AALP_AA7G220800, AALP_AA7G221300, AALP_AA7G221900, AALP_AA7G222100, AALP_AA7G223200, AALP_AA7G226100, AALP_AA7G226800, AALP_AA7G229700, AALP_AA7G230600, AALP_AA7G230700, AALP_AA7G230900, AALP_AA7G231300,
AALP_AA7G232800, AALP_AA7G233600, AALP_AA7G235000, AALP_AA7G236600, AALP_AA7G236700, AALP_AA7G239300, AALP_AA7G239700, AALP_AA7G240100, AALP_AA7G240200, AALP_AA7G240600, AALP_AA7G241700, AALP_AA7G242000, AALP_AA7G242600, AALP_AA7G243000, AALP_AA7G243700, AALP_AA7G245100, AALP_AA7G245700, AALP_AA7G248800, AALP_AA7G249300, AALP_AA7G249900, AALP_AA7G250800, AALP_AA7G251000, AALP_AA7G251500, AALP_AA7G253200, AALP_AA7G253300,
AALP_AA7G254500, AALP_AA7G255400, AALP_AA7G257000, AALP_AA7G262400, AALP_AA7G262800, AALP_AA7G263100, AALP_AA7G264100, AALP_AA7G264500, AALP_AA7G264700, AALP_AA7G264900, AALP_AA7G265600, AALP_AA7G267500, AALP_AA7G268500, AALP_AA7G269000, AALP_AA7G269100, AALP_AA7G269300, AALP_AA7G270100, AALP_AA7G270900, AALP_AA7G271000, AALP_AA7G271900, AALP_AA7G273800, AALP_AA7G274400, AALP_AA7G274900, AALP_AA7G275200, AALP_AA7G276500,
AALP_AA7G279900, AALP_AA8G002500, AALP_AA8G003200, AALP_AA8G003300, AALP_AA8G003400, AALP_AA8G003900, AALP_AA8G004400, AALP_AA8G004700, AALP_AA8G006600, AALP_AA8G008200, AALP_AA8G010200, AALP_AA8G010400, AALP_AA8G011800, AALP_AA8G012300, AALP_AA8G013700, AALP_AA8G015000, AALP_AA8G016600, AALP_AA8G019200, AALP_AA8G020800, AALP_AA8G021100, AALP_AA8G023400, AALP_AA8G023700, AALP_AA8G024300, AALP_AA8G024500, AALP_AA8G024600,
AALP_AA8G026500, AALP_AA8G027300, AALP_AA8G027700, AALP_AA8G028400, AALP_AA8G030200, AALP_AA8G032700, AALP_AA8G033300, AALP_AA8G033600, AALP_AA8G037900, AALP_AA8G039200, AALP_AA8G039800, AALP_AA8G039900, AALP_AA8G040100, AALP_AA8G041600, AALP_AA8G042400, AALP_AA8G043200, AALP_AA8G043500, AALP_AA8G043600, AALP_AA8G043700, AALP_AA8G043800, AALP_AA8G048900, AALP_AA8G049400, AALP_AA8G050700, AALP_AA8G050800, AALP_AA8G050900,
AALP_AA8G051500, AALP_AA8G052200, AALP_AA8G052400, AALP_AA8G054100, AALP_AA8G054200, AALP_AA8G056500, AALP_AA8G057900, AALP_AA8G059000, AALP_AA8G059300, AALP_AA8G059700, AALP_AA8G060000, AALP_AA8G060600, AALP_AA8G061100, AALP_AA8G061700, AALP_AA8G063400, AALP_AA8G064500, AALP_AA8G066000, AALP_AA8G068200, AALP_AA8G069500, AALP_AA8G070000, AALP_AA8G070200, AALP_AA8G071100, AALP_AA8G071400, AALP_AA8G072500, AALP_AA8G073000,
AALP_AA8G074700, AALP_AA8G075600, AALP_AA8G075700, AALP_AA8G077800, AALP_AA8G078000, AALP_AA8G078200, AALP_AA8G079000, AALP_AA8G081900, AALP_AA8G086200, AALP_AA8G087100, AALP_AA8G087200, AALP_AA8G087300, AALP_AA8G089000, AALP_AA8G090700, AALP_AA8G091400, AALP_AA8G091900, AALP_AA8G092100, AALP_AA8G092700, AALP_AA8G093200, AALP_AA8G093500, AALP_AA8G093700, AALP_AA8G093900, AALP_AA8G094300, AALP_AA8G094400, AALP_AA8G096800,
AALP_AA8G097800, AALP_AA8G098000, AALP_AA8G098100, AALP_AA8G099300, AALP_AA8G100500, AALP_AA8G103300, AALP_AA8G105100, AALP_AA8G106700, AALP_AA8G107100, AALP_AA8G109900, AALP_AA8G110900, AALP_AA8G111100, AALP_AA8G113600, AALP_AA8G114200, AALP_AA8G117400, AALP_AA8G117700, AALP_AA8G118200, AALP_AA8G119100, AALP_AA8G119200, AALP_AA8G119500, AALP_AA8G120700, AALP_AA8G120800, AALP_AA8G121200, AALP_AA8G122500, AALP_AA8G122900,
AALP_AA8G123700, AALP_AA8G124500, AALP_AA8G124900, AALP_AA8G126000, AALP_AA8G126800, AALP_AA8G128600, AALP_AA8G130200, AALP_AA8G130600, AALP_AA8G131500, AALP_AA8G134500, AALP_AA8G136000, AALP_AA8G136100, AALP_AA8G136200, AALP_AA8G137300, AALP_AA8G138500, AALP_AA8G138900, AALP_AA8G139100, AALP_AA8G139700, AALP_AA8G139900, AALP_AA8G141300, AALP_AA8G142400, AALP_AA8G143000, AALP_AA8G143500, AALP_AA8G148100, AALP_AA8G150000,
AALP_AA8G150900, AALP_AA8G152600, AALP_AA8G152800, AALP_AA8G153100, AALP_AA8G153600, AALP_AA8G154100, AALP_AA8G154600, AALP_AA8G154800, AALP_AA8G155400, AALP_AA8G157100, AALP_AA8G157500, AALP_AA8G157600, AALP_AA8G158200, AALP_AA8G158800, AALP_AA8G160000, AALP_AA8G161100, AALP_AA8G161300, AALP_AA8G161900, AALP_AA8G163100, AALP_AA8G164600, AALP_AA8G164800, AALP_AA8G165300, AALP_AA8G167900, AALP_AA8G169100, AALP_AA8G169800,
AALP_AA8G170200, AALP_AA8G170600, AALP_AA8G170800, AALP_AA8G171300, AALP_AA8G173200, AALP_AA8G174500, AALP_AA8G175000, AALP_AA8G175500, AALP_AA8G177000, AALP_AA8G177300, AALP_AA8G178600, AALP_AA8G179600, AALP_AA8G180000, AALP_AA8G180300, AALP_AA8G183200, AALP_AA8G184800, AALP_AA8G186500, AALP_AA8G186800, AALP_AA8G187000, AALP_AA8G189000, AALP_AA8G189300, AALP_AA8G191800, AALP_AA8G192900, AALP_AA8G195100, AALP_AA8G196200,
AALP_AA8G196400, AALP_AA8G197300, AALP_AA8G198100, AALP_AA8G199300, AALP_AA8G201000, AALP_AA8G201300, AALP_AA8G201500, AALP_AA8G201600, AALP_AA8G201800, AALP_AA8G201900, AALP_AA8G202000, AALP_AA8G202500, AALP_AA8G202800, AALP_AA8G202900, AALP_AA8G203200, AALP_AA8G204000, AALP_AA8G204400, AALP_AA8G205900, AALP_AA8G208900, AALP_AA8G209700, AALP_AA8G210300, AALP_AA8G210400, AALP_AA8G210600, AALP_AA8G211100, AALP_AA8G212200,
AALP_AA8G213100, AALP_AA8G214300, AALP_AA8G215800, AALP_AA8G216200, AALP_AA8G218300, AALP_AA8G219300, AALP_AA8G219400, AALP_AA8G219500, AALP_AA8G219700, AALP_AA8G223800, AALP_AA8G225400, AALP_AA8G225800, AALP_AA8G226300, AALP_AA8G228300, AALP_AA8G228500, AALP_AA8G229100, AALP_AA8G229200, AALP_AA8G230000, AALP_AA8G230900, AALP_AA8G232500, AALP_AA8G233700, AALP_AA8G234800, AALP_AA8G235700, AALP_AA8G236300, AALP_AA8G237300,
AALP_AA8G237900, AALP_AA8G238000, AALP_AA8G242000, AALP_AA8G242100, AALP_AA8G243100, AALP_AA8G243300, AALP_AA8G243700, AALP_AA8G243800, AALP_AA8G244400, AALP_AA8G245900, AALP_AA8G246000, AALP_AA8G247500, AALP_AA8G249900, AALP_AA8G250500, AALP_AA8G251000, AALP_AA8G251400, AALP_AA8G253000, AALP_AA8G253300, AALP_AA8G254100, AALP_AA8G255800, AALP_AA8G256100, AALP_AA8G257200, AALP_AA8G257900, AALP_AA8G258900, AALP_AA8G259000,
AALP_AA8G260200, AALP_AA8G261100, AALP_AA8G261300, AALP_AA8G261400, AALP_AA8G263100, AALP_AA8G263200, AALP_AA8G263300, AALP_AA8G263900, AALP_AA8G265600, AALP_AA8G266200, AALP_AA8G267600, AALP_AA8G268900, AALP_AA8G269300, AALP_AA8G270800, AALP_AA8G271400, AALP_AA8G271900, AALP_AA8G272100, AALP_AA8G272200, AALP_AA8G273100, AALP_AA8G273700, AALP_AA8G274700, AALP_AA8G276400, AALP_AA8G279000, AALP_AA8G279300, AALP_AA8G279900,
AALP_AA8G280500, AALP_AA8G280800, AALP_AA8G281100, AALP_AA8G281300, AALP_AA8G283200, AALP_AA8G283700, AALP_AA8G285000, AALP_AA8G287100, AALP_AA8G287200, AALP_AA8G288100, AALP_AA8G288400, AALP_AA8G288700, AALP_AA8G288800, AALP_AA8G291800, AALP_AA8G291900, AALP_AA8G292400, AALP_AA8G293000, AALP_AA8G294200, AALP_AA8G294500, AALP_AA8G294700, AALP_AA8G294900, AALP_AA8G295100, AALP_AA8G296200, AALP_AA8G296300, AALP_AA8G296800,
AALP_AA8G299000, AALP_AA8G299300, AALP_AA8G299400, AALP_AA8G300100, AALP_AA8G300400, AALP_AA8G302300, AALP_AA8G302500, AALP_AA8G303800, AALP_AA8G305900, AALP_AA8G307800, AALP_AA8G309100, AALP_AA8G309700, AALP_AA8G309800, AALP_AA8G310200, AALP_AA8G311400, AALP_AA8G312800, AALP_AA8G314300, AALP_AA8G314600, AALP_AA8G315300, AALP_AA8G315800, AALP_AA8G316500, AALP_AA8G317600, AALP_AA8G318400, AALP_AA8G318500, AALP_AA8G318700,
AALP_AA8G319700, AALP_AA8G320400, AALP_AA8G320600, AALP_AA8G320700, AALP_AA8G321500, AALP_AA8G324000, AALP_AA8G326100, AALP_AA8G326400, AALP_AA8G326800, AALP_AA8G326900, AALP_AA8G327300, AALP_AA8G327400, AALP_AA8G328200, AALP_AA8G328700, AALP_AA8G329300, AALP_AA8G331100, AALP_AA8G335900, AALP_AA8G336800, AALP_AA8G338100, AALP_AA8G338800, AALP_AA8G339000, AALP_AA8G339300, AALP_AA8G339700, AALP_AA8G340200, AALP_AA8G341900,
AALP_AA8G343800, AALP_AA8G344200, AALP_AA8G346600, AALP_AA8G347300, AALP_AA8G348800, AALP_AA8G349200, AALP_AA8G349900, AALP_AA8G351600, AALP_AA8G352100, AALP_AA8G352700, AALP_AA8G353600, AALP_AA8G353900, AALP_AA8G356300, AALP_AA8G356800, AALP_AA8G357000, AALP_AA8G357700, AALP_AA8G358400, AALP_AA8G358900, AALP_AA8G359300, AALP_AA8G360900, AALP_AA8G361500, AALP_AA8G362100, AALP_AA8G362400, AALP_AA8G363000, AALP_AA8G363500,
AALP_AA8G364100, AALP_AA8G364200, AALP_AA8G366100, AALP_AA8G367400, AALP_AA8G368700, AALP_AA8G368900, AALP_AA8G369200, AALP_AA8G369300, AALP_AA8G370100, AALP_AA8G370200, AALP_AA8G371500, AALP_AA8G371700, AALP_AA8G371800, AALP_AA8G373400, AALP_AA8G373500, AALP_AA8G373600, AALP_AA8G374200, AALP_AA8G375700, AALP_AA8G376700, AALP_AA8G377900, AALP_AA8G378000, AALP_AA8G381300, AALP_AA8G381500, AALP_AA8G382600, AALP_AA8G382700,
AALP_AA8G382800, AALP_AA8G384900, AALP_AA8G385100, AALP_AA8G386200, AALP_AA8G386900, AALP_AA8G388400, AALP_AA8G388900, AALP_AA8G389000, AALP_AA8G389500, AALP_AA8G393300, AALP_AA8G393400, AALP_AA8G394100, AALP_AA8G394400, AALP_AA8G394500, AALP_AA8G396200, AALP_AA8G397500, AALP_AA8G397600, AALP_AA8G398700, AALP_AA8G398900, AALP_AA8G399000, AALP_AA8G399200, AALP_AA8G401400, AALP_AA8G402600, AALP_AA8G402700, AALP_AA8G403400,
AALP_AA8G404100, AALP_AA8G407700, AALP_AA8G407800, AALP_AA8G408200, AALP_AA8G408600, AALP_AA8G409100, AALP_AA8G409700, AALP_AA8G409900, AALP_AA8G410900, AALP_AA8G411600, AALP_AA8G414300, AALP_AA8G414800, AALP_AA8G415400, AALP_AA8G417700, AALP_AA8G417800, AALP_AA8G418000, AALP_AA8G418300, AALP_AA8G418400, AALP_AA8G419500, AALP_AA8G419900, AALP_AA8G421300, AALP_AA8G421500, AALP_AA8G421900, AALP_AA8G422400, AALP_AA8G423500,
AALP_AA8G424600, AALP_AA8G425700, AALP_AA8G428000, AALP_AA8G428200, AALP_AA8G428700, AALP_AA8G429200, AALP_AA8G429800, AALP_AA8G429900, AALP_AA8G430200, AALP_AA8G430500, AALP_AA8G430600, AALP_AA8G431300, AALP_AA8G431500, AALP_AA8G431600, AALP_AA8G432900, AALP_AA8G433000, AALP_AA8G433200, AALP_AA8G433400, AALP_AA8G433500, AALP_AA8G434700, AALP_AA8G435600, AALP_AA8G435700, AALP_AA8G436000, AALP_AA8G436100, AALP_AA8G438200,
AALP_AA8G439200, AALP_AA8G439300, AALP_AA8G439800, AALP_AA8G439900, AALP_AA8G440400, AALP_AA8G441100, AALP_AA8G441500, AALP_AA8G442500, AALP_AA8G443000, AALP_AA8G443100, AALP_AA8G444500, AALP_AA8G444800, AALP_AA8G446000, AALP_AA8G447200, AALP_AA8G447900, AALP_AA8G448900, AALP_AA8G449200, AALP_AA8G449300, AALP_AA8G449700, AALP_AA8G450600, AALP_AA8G451900, AALP_AA8G452800, AALP_AA8G454800, AALP_AA8G454900, AALP_AA8G455200,
AALP_AA8G456500, AALP_AA8G456600, AALP_AA8G456700, AALP_AA8G457400, AALP_AA8G458100, AALP_AA8G459000, AALP_AA8G460100, AALP_AA8G460400, AALP_AA8G460500, AALP_AA8G460600, AALP_AA8G460800, AALP_AA8G461500, AALP_AA8G461900, AALP_AA8G462200, AALP_AA8G463300, AALP_AA8G464500, AALP_AA8G464600, AALP_AA8G464900, AALP_AA8G466800, AALP_AA8G468500, AALP_AA8G468600, AALP_AA8G470100, AALP_AA8G472100, AALP_AA8G473000, AALP_AA8G473300,
AALP_AA8G473400, AALP_AA8G474000, AALP_AA8G474100, AALP_AA8G474500, AALP_AA8G475400, AALP_AA8G475500, AALP_AA8G476100, AALP_AA8G476500, AALP_AA8G478100, AALP_AA8G478400, AALP_AA8G482000, AALP_AA8G483000, AALP_AA8G484000, AALP_AA8G484100, AALP_AA8G484200, AALP_AA8G484400, AALP_AA8G486100, AALP_AA8G486300, AALP_AA8G487300, AALP_AA8G487700, AALP_AA8G489000, AALP_AA8G490700, AALP_AA8G490800, AALP_AA8G492900, AALP_AA8G493500,
AALP_AA8G494900, AALP_AA8G495400, AALP_AA8G495600, AALP_AA8G496000, AALP_AA8G498800, AALP_AA8G498900, AALP_AA8G500700, AALP_AA8G501000, AALP_AA8G501400, AALP_AA8G501900, AALP_AA8G502900, AALP_AA8G503000, AALP_AA8G503600, AALP_AA8G504100, AALP_AA8G504900, AALP_AA8G505700, AALP_AA8G506300, AALP_AA8G506900, AALP_AA8G507300, AALP_AA8G508200, AALP_AA8G508700, AALP_AA8G508900, AALP_AA8G509100, AALP_AA8G509300, AALP_AA8G511200,
AALP_AA8G511500, AALP_AA8G511900, AALP_AA8G512100, AALP_AA8G512700, AALP_AA8G513000, AALP_AA8G513100, AALP_AA8G513700, AALP_AA8G514000, AALP_AA8G515200, AALP_AA8G515600, AALP_AA8G517200, AALP_AA8G517400, AALP_AAs38924U000200, AALP_AAs39112U000100, AALP_AAs39140U001000, AALP_AAs39363U000300, AALP_AAs39757U000200, AALP_AAs39864U000400, AALP_AAs40498U000700, AALP_AAs40498U000900, AALP_AAs40503U000600, AALP_AAs40836U000400, AALP_AAs40983U000100, AALP_AAs41097U000200, AALP_AAs41097U000400,
AALP_AAs41118U000100, AALP_AAs41122U000100, AALP_AAs41143U000200, AALP_AAs41153U000100, AALP_AAs41366U000100, AALP_AAs41748U000100, AALP_AAs41929U000300, AALP_AAs42262U000200, AALP_AAs42262U000400, AALP_AAs42301U000100, AALP_AAs42301U000500, AALP_AAs42301U000600, AALP_AAs42393U000300, AALP_AAs42393U000400, AALP_AAs42556U000100, AALP_AAs42556U000200, AALP_AAs42641U000100, AALP_AAs43016U000200, AALP_AAs43016U000500, AALP_AAs43134U000100, AALP_AAs43214U000100, AALP_AAs43675U000200, AALP_AAs43689U000100, AALP_AAs43732U000100, AALP_AAs44256U000400,
AALP_AAs44256U000500, AALP_AAs44396U000200, AALP_AAs44435U000100, AALP_AAs44563U000100, AALP_AAs44640U000100, AALP_AAs45229U000100, AALP_AAs45452U000100, AALP_AAs45459U000100, AALP_AAs45745U000100, AALP_AAs45790U000200, AALP_AAs45875U000100, AALP_AAs45999U001600, AALP_AAs46094U000200, AALP_AAs46094U000300, AALP_AAs46213U000800, AALP_AAs46247U000100, AALP_AAs46508U000100, AALP_AAs46524U000300, AALP_AAs46578U000300, AALP_AAs46730U000100, AALP_AAs46780U000200, AALP_AAs47043U000100, AALP_AAs47212U000100, AALP_AAs47492U000100, AALP_AAs47660U000100,
AALP_AAs47803U000100, AALP_AAs47914U000100, AALP_AAs48252U000700, AALP_AAs48252U001000, AALP_AAs48274U000100, AALP_AAs48356U000300, AALP_AAs48765U000400, AALP_AAs48794U000100, AALP_AAs48870U000100, AALP_AAs49046U000100, AALP_AAs49083U000200, AALP_AAs49198U000100, AALP_AAs50181U000100, AALP_AAs50253U000400, AALP_AAs50253U001000, AALP_AAs50253U001300, AALP_AAs50312U000100, AALP_AAs50386U000200, AALP_AAs50616U000200, AALP_AAs50735U000900, AALP_AAs50848U000100, AALP_AAs50848U000200, AALP_AAs50914U000100, AALP_AAs51042U000100, AALP_AAs51224U000100,
AALP_AAs51263U000100, AALP_AAs51263U000200, AALP_AAs51321U000500, AALP_AAs51321U000600, AALP_AAs51353U000200, AALP_AAs51353U000300, AALP_AAs51720U000300, AALP_AAs51733U000100, AALP_AAs51800U000100, AALP_AAs51800U000200, AALP_AAs51909U000300, AALP_AAs52006U000400, AALP_AAs52045U000200, AALP_AAs52212U000200, AALP_AAs52520U000200, AALP_AAs53426U000100, AALP_AAs53505U000200, AALP_AAs53509U000100, AALP_AAs53917U000100, AALP_AAs54397U000100, AALP_AAs54475U000100, AALP_AAs54771U000100, AALP_AAs55026U000700, AALP_AAs55192U000100, AALP_AAs55242U000300,
AALP_AAs55566U000100, AALP_AAs55592U000100, AALP_AAs55656U000100, AALP_AAs55697U000100, AALP_AAs55729U000300, AALP_AAs55754U000100, AALP_AAs55843U000200, AALP_AAs56175U000200, AALP_AAs57275U000100, AALP_AAs57304U000200, AALP_AAs58048U000500, AALP_AAs58048U000600, AALP_AAs58154U000200, AALP_AAs58574U000600, AALP_AAs58904U000400, AALP_AAs58988U000100, AALP_AAs59096U000100, AALP_AAs59400U000600, AALP_AAs59562U000200, AALP_AAs59596U000100, AALP_AAs59668U000200, AALP_AAs59823U000400, AALP_AAs59867U000100, AALP_AAs59973U000200, AALP_AAs60001U000300,
AALP_AAs60089U000200, AALP_AAs60089U000500, AALP_AAs60132U000100, AALP_AAs60350U000100, AALP_AAs60678U000100, AALP_AAs60861U000100, AALP_AAs60890U000300, AALP_AAs61219U000100, AALP_AAs61366U000100, AALP_AAs61386U000100, AALP_AAs61471U000100, AALP_AAs61551U000100, AALP_AAs61551U000300, AALP_AAs61600U000100, AALP_AAs61717U000100, AALP_AAs62136U000100, AALP_AAs62283U000200, AALP_AAs62920U000300, AALP_AAs62920U000400, AALP_AAs63099U000100, AALP_AAs63184U000200, AALP_AAs63807U000100, AALP_AAs64066U000400, AALP_AAs64218U000100, AALP_AAs64483U000200,
AALP_AAs64694U000600, AALP_AAs64740U000100, AALP_AAs65080U000100, AALP_AAs65137U000100, AALP_AAs65172U000200, AALP_AAs65349U000100, AALP_AAs65364U000100, AALP_AAs65438U000100, AALP_AAs65482U000100, AALP_AAs65781U000100, AALP_AAs65865U000100, AALP_AAs65882U000100, AALP_AAs65934U000300, AALP_AAs65934U001100, AALP_AAs66273U000100, AALP_AAs66355U000100, AALP_AAs66564U000100, AALP_AAs66709U000100, AALP_AAs66786U000100, AALP_AAs66813U000100, AALP_AAs66884U000100, AALP_AAs66918U000900, AALP_AAs66918U001200, AALP_AAs67005U000100, AALP_AAs67340U000100,
AALP_AAs67532U000100, AALP_AAs67532U000200, AALP_AAs67532U001300, AALP_AAs67539U000400, AALP_AAs67696U000100, AALP_AAs68065U000100, AALP_AAs68475U000200, AALP_AAs68481U000100, AALP_AAs68488U000400, AALP_AAs68488U000700, AALP_AAs68702U000100, AALP_AAs68745U000300, AALP_AAs68745U000600, AALP_AAs68745U000800, AALP_AAs69156U000100, AALP_AAs69390U000100, AALP_AAs69390U000500, AALP_AAs70005U000100, AALP_AAs70065U000200, AALP_AAs70229U000100, AALP_AAs70484U000100, AALP_AAs70543U000100, AALP_AAs70636U000500, AALP_AAs70657U000200, AALP_AAs71080U000100,
AALP_AAs71129U000100, AALP_AAs71535U000100, AALP_AAs71535U000400, AALP_AAs71746U000200, AALP_AAs71746U000700, AALP_AAs71746U000800, AALP_AAs71861U000100, AALP_AAs71926U000100, AALP_AAs72290U000100, AALP_AAs72293U000100, AALP_AAs72314U000400, AALP_AAs72564U000200, AALP_AAs72696U000100, AALP_AAs72951U000100, AALP_AAs73017U000100, AALP_AAs73148U000200, AALP_AAs73359U000200, AALP_AAs73735U000400, AALP_AAs74153U000300, AALP_AAs74414U000100, AALP_AAs74635U001000, AALP_AAs74635U001100, AALP_AAs74635U001200, AALP_AAs74768U000100, AALP_AAs74839U000500,
AALP_AAs74839U000600, MLO, PFK, SPL14, SPL2, SPL7

Regulon: AALP_AA8G461200 targets
